bile acid 7beta-dehydroxylation in Minicystis rosea
Subsystem of Minicystis-rosea (paromita98/RECONSTRUCTION-OF-GENOME-SCALE-METABOLIC-MODEL), a genome-scale metabolic model of Minicystis rosea. It holds 11 reactions.

reaction | equation | compartment | EC | gene rule | PMID
rxn02014_c0: Cholate:CoA ligase (AMP-forming) | ATP + CoA + Cholate → AMP + PPi + Choloyl-CoA | cytosol | 6.2.1.7, 6.2.1.29 | - | -
rxn02794_c0: Chenodeoxycholate:CoA ligase (AMP-forming) | ATP + CoA + Chenodiol → AMP + PPi + Chenodeoxycholoyl-CoA | cytosol | 6.2.1.7, 6.2.1.29 | - | -
rxn02890_c0: 3alpha-Hydroxy-5beta-cholanate:NAD+ oxidoreductase | NAD + Lithocholate ⇌ H+ + NADH + 3-Oxo-5beta-cholanate | cytosol | 1.1.1.52 | - | -
rxn03107_c0: 3alpha,7alpha-Dihydroxy-5beta-cholestanate:CoA ligase (AMP-forming) | ATP + CoA + 3alpha,7alpha-Dihydroxy-5beta-cholestanate → AMP + PPi + 3alpha,7alpha-Dihydroxy-5beta-cholestanoyl-CoA | cytosol | 6.2.1.7, 6.2.1.29 | - | -
rxn03145_c0: 3alpha,7alpha,12alpha-Trihydroxy-5beta-cholestanate:CoA ligase (AMP-forming) | ATP + CoA + 3alpha,7alpha,12alpha-Trihydroxy-5beta-cholestanate → AMP + PPi + 3alpha,7alpha,12alpha-Trihydroxy-5beta-cholestanoyl-CoA | cytosol | 6.2.1.7, 6.2.1.29 | - | -
rxn14212_c0: 3alpha,7alpha-dihydroxy-5beta-cholestanate:CoA ligase (AMP-forming) | 3 H+ + ATP + CoA + 3alpha,7alpha-Dihydroxy-5beta-cholestanate → AMP + PPi + (25R)-3alpha,7alpha-Dihydroxy-5beta-cholestanoyl-CoA | cytosol | 6.2.1.7, 6.2.1.29 | - | -
rxn14296_c0: 3alpha,7alpha,12alpha-trihydroxy-5beta-cholestanoate:CoA ligase(AMP-forming) | ATP + CoA + 3alpha,7alpha,12alpha-Trihydroxy-5beta-cholestanate → AMP + PPi + (25R)-3alpha,7alpha,12alpha-Trihydroxy-5beta-cholestan-26-oyl-CoA | cytosol | 6.2.1.7, 6.2.1.29 | - | -
rxn15477_c0: 3alpha,7alpha,12alpha-Trihydroxy-5beta-cholestanate:CoA ligase (AMP-forming) | 3 H+ + ATP + CoA + 3alpha,7alpha,12alpha-Trihydroxy-5beta-cholestanate → AMP + PPi + (25S)-3alpha,7alpha,12alpha-Trihydroxy-5beta-cholestan-26-oyl-CoA | cytosol | 6.2.1.7, 6.2.1.29 | - | -
rxn21854_c0: 3,7,12-trioxo-5beta-cholanate dehydrogenase | NAD + Cholate ⇌ H+ + NADH + (5beta,7alpha,12alpha)-7,12-dihydroxy-3-oxocholan-24-oate | cytosol | 1.1.1.52 | - | -
rxn45097_c0: 3alpha-hydroxycholanate dehydrogenase (NAD+) utilizing DCA | NAD + Deoxycholate ⇌ H+ + NADH + (5beta,12alpha)-12-hydroxy-3-oxocholan-24-oate | cytosol | 1.1.1.52 | - | -
rxn90075_c0: 3-alpha hydroxysteroid dehydrogenase, NAD+ dependent | NAD [cytosol] + Cholate [extracellular space] ⇌ H+ [cytosol] + NADH [cytosol] + (5beta,7alpha,12alpha)-7,12-dihydroxy-3-oxocholan-24-oate [extracellular space] | several | 1.1.1.52 | - | -